Organism: Photorhabdus luminescens. Proteins placed by automatic annotation (unreviewed entries).

Sub-pathway: precorrin-2 from uroporphyrinogen III
Step 1 of 1: uroporphyrinogen-III C-methyltransferase (EC 2.1.1.107); precorrin-2 dehydrogenase (EC 1.3.1.76); sirohydrochlorin ferrochelatase (EC 4.99.1.4). Genes: cysG (SAMN02982990_01681, A0A1G5QJ93)
  uroporphyrinogen III + 2 S-adenosyl-L-methionine = precorrin-2 + 2 S-adenosyl-L-homocysteine + H(+) [RHEA:32459]
  precorrin-2 + NAD(+) = sirohydrochlorin + NADH + 2 H(+) [RHEA:15613]
  siroheme + 2 H(+) = sirohydrochlorin + Fe(2+) [RHEA:24360]

Sub-pathway: sirohydrochlorin from precorrin-2
Step 1 of 1: precorrin-2 dehydrogenase (EC 1.3.1.76). Genes: SAMN02982990_02419 (A0A1G5QU38)
  precorrin-2 + NAD(+) = sirohydrochlorin + NADH + 2 H(+) [RHEA:15613]

Not placed at a step:
Other members. Genes: SAMN02982990_02416 (A0A1G5QUY0)

Pathway: siroheme biosynthesis (porphyrin-containing compound metabolism) in Photorhabdus luminescens.
